Galactose metabolism in Sphingomonas aerolata

Class: Carbohydrate metabolism. Proteins placed by automatic annotation (unreviewed entries).

Member: UDP-glucose 4-epimerase (EC 5.1.3.2). Genes: C8J24_1067 (A0A2T4YV38)
  UDP-alpha-D-glucose = UDP-alpha-D-galactose [RHEA:22168]
